Organism: Streptomyces collinus Tu 365. Proteins placed by automatic annotation (unreviewed entries).

Sub-pathway: sulfite from sulfate
Step 2 of 3: adenylyl-sulfate kinase (EC 2.7.1.25). Genes: cysC (B446_28710, S5UZ01)
  adenosine 5'-phosphosulfate + ATP = 3'-phosphoadenylyl sulfate + ADP + H(+) [RHEA:24152]

Pathway: hydrogen sulfide biosynthesis (sulfur metabolism) in Streptomyces collinus Tu 365.
